S-adenosyl-L-methionine biosynthesis in Haladaptatus paucihalophilus DX253

Class: Amino-acid biosynthesis. Proteins placed by automatic annotation (unreviewed entries).

Sub-pathway: S-adenosyl-L-methionine from L-methionine
Step 1 of 1: methionine adenosyltransferase (EC 2.5.1.6). Genes: mat (SAMN05444342_0032, E7QUW4)
  L-methionine + ATP + H2O = S-adenosyl-L-methionine + phosphate + diphosphate [RHEA:21080]
